Organism: Struthio camelus australis. Proteins placed by automatic annotation (unreviewed entries).

Member: alpha-1,3-mannosyl-glycoprotein 2-beta-N-acetylglucosaminyltransferase (EC 2.4.1.101). Genes: N308_06758 (A0A093HE97)
  N(4)-(alpha-D-Man-(1->3)-[alpha-D-Man-(1->3)-[alpha-D-Man-(1->6)]-alpha-D-Man-(1->6)]-beta-D-Man-(1->4)-beta-D-GlcNAc-(1->4)-beta-D-GlcNAc)-L-asparaginyl-[protein] (N-glucan mannose isomer 5A1,2) + UDP-N-acetyl-alpha-D-glucosamine = N(4)-{beta-D-GlcNAc-(1->2)-alpha-D-Man-(1->3)-[alpha-D-Man-(1->3)-[alpha-D-Man-(1->6)]-alpha-D-Man-(1->6)]-beta-D-Man-(1->4)-beta-D-GlcNAc-(1->4)-beta-D-GlcNAc}-L-asparaginyl-[protein] + UDP + H(+) [RHEA:11456]
  3-O-(alpha-D-mannosyl)-L-threonyl-[protein] + UDP-N-acetyl-alpha-D-glucosamine = 3-O-(N-acetyl-beta-D-glucosaminyl-(1->2)-alpha-D-mannosyl)-L-threonyl-[protein] + UDP + H(+) [RHEA:54128]
Member: glycoprotein 6-alpha-L-fucosyltransferase (EC 2.4.1.68). Genes: N308_14705 (A0A093I0R6)
  N(4)-{beta-D-GlcNAc-(1->2)-alpha-D-Man-(1->3)-[beta-D-GlcNAc-(1->2)-alpha-D-Man-(1->6)]-beta-D-Man-(1->4)-beta-D-GlcNAc-(1->4)-beta-D-GlcNAc}-L-asparaginyl-[protein] + GDP-beta-L-fucose = an N(4)-{beta-D-GlcNAc-(1->2)-alpha-D-Man-(1->3)-[beta-D-GlcNAc-(1->2)-alpha-D-Man-(1->6)]-beta-D-Man-(1->4)-beta-D-GlcNAc-(1->4)-[alpha-L-Fuc-(1->6)]-beta-D-GlcNAc}-L-asparaginyl-[protein] + GDP + H(+) [RHEA:12985]
Member: UDP-N-acetylglucosamine--dolichyl-phosphate N-acetylglucosaminephosphotransferase (EC 2.7.8.15). Genes: N308_03375 (A0A093HAV9)
  a di-trans,poly-cis-dolichyl phosphate + UDP-N-acetyl-alpha-D-glucosamine = an N-acetyl-alpha-D-glucosaminyl-diphospho-di-trans,poly-cis-dolichol + UMP [RHEA:13289]
Member: dolichyldiphosphatase (EC 3.6.1.43). Genes: N308_10527 (A0A093I5P3)
  a di-trans,poly-cis-dolichyl diphosphate + H2O = a di-trans,poly-cis-dolichyl phosphate + phosphate + H(+) [RHEA:14385]
Member: xylosylprotein 4-beta-galactosyltransferase (EC 2.4.1.133). Genes: N308_15024 (A0A093HDA4)
  3-O-(beta-D-xylosyl)-L-seryl-[protein] + UDP-alpha-D-galactose = 3-O-(beta-D-galactosyl-(1->4)-beta-D-xylosyl)-L-seryl-[protein] + UDP + H(+) [RHEA:15297]
Member: N-acetylgalactosaminide beta-1,3-galactosyltransferase (EC 2.4.1.122). Genes: N308_12096 (A0A093HNF9)
  an N-acetyl-alpha-D-galactosaminyl derivative + UDP-alpha-D-galactose = a beta-D-galactosyl-(1->3)-N-acetyl-alpha-D-galactosaminyl derivative + UDP + H(+) [RHEA:15621]
Member: alpha-1,6-mannosyl-glycoprotein 6-beta-N-acetylglucosaminyltransferase (EC 2.4.1.155). Genes: N308_13478 (A0A093HSZ2)
  N(4)-{beta-D-GlcNAc-(1->2)-[beta-D-GlcNAc-(1->4)]-alpha-D-Man-(1->3)-[beta-D-GlcNAc-(1->2)-alpha-D-Man-(1->6)]-beta-D-Man-(1->4)-beta-D-GlcNAc-(1->4)-beta-D-GlcNAc}-L-asparaginyl-[protein] + UDP-N-acetyl-alpha-D-glucosamine = N(4)-{beta-D-GlcNAc-(1->2)-[beta-D-GlcNAc-(1->4)]-alpha-D-Man-(1->3)-[beta-D-GlcNAc-(1->2)-[beta-D-GlcNAc-(1->6)]-alpha-D-Man-(1->6)]-beta-D-Man-(1->4)-beta-D-GlcNAc-(1->4)-beta-D-GlcNAc}-L-asparaginyl-[protein] + UDP + H(+) [RHEA:16921]
Member: dolichyl-phosphate-mannose--protein mannosyltransferase (EC 2.4.1.109). Genes: N308_15170 (A0A093JSW7)
  a di-trans,poly-cis-dolichyl beta-D-mannosyl phosphate + L-seryl-[protein] = 3-O-(alpha-D-mannosyl)-L-seryl-[protein] + a di-trans,poly-cis-dolichyl phosphate + H(+) [RHEA:17377]
  a di-trans,poly-cis-dolichyl beta-D-mannosyl phosphate + L-threonyl-[protein] = 3-O-(alpha-D-mannosyl)-L-threonyl-[protein] + a di-trans,poly-cis-dolichyl phosphate + H(+) [RHEA:53396]
Member: N-acetyllactosamine synthase (EC 2.4.1.90). Genes: N308_05991 (A0A093HFX8), N308_02850 (A0A093HS11), N308_09813 (A0A093JSA0)
  N-acetyl-D-glucosamine + UDP-alpha-D-galactose = beta-D-galactosyl-(1->4)-N-acetyl-D-glucosamine + UDP + H(+) [RHEA:17745]
Member: dolichyl-phosphate beta-D-mannosyltransferase (EC 2.4.1.83). Genes: N308_06849 (A0A093I2I7)
  a di-trans,poly-cis-dolichyl phosphate + GDP-alpha-D-mannose = a di-trans,poly-cis-dolichyl beta-D-mannosyl phosphate + GDP [RHEA:21184]
Member: dolichyl-diphosphooligosaccharide--protein glycotransferase (EC 2.4.99.18). Genes: N308_12702 (A0A093HTJ3), N308_03653 (A0A093I242)
  a di-trans,poly-cis-dolichyl diphosphooligosaccharide + L-asparaginyl-[protein] = N(4)-(oligosaccharide-(1->4)-N-acetyl-beta-D-glucosaminyl-(1->4)-N-acetyl-beta-D-glucosaminyl)-L-asparaginyl-[protein] + a di-trans,poly-cis-dolichyl diphosphate + H(+) [RHEA:22980]
Member: galactosylgalactosylxylosylprotein 3-beta-glucuronosyltransferase (EC 2.4.1.135). Genes: N308_07825 (A0A093HE42), N308_09812 (A0A093HFU9), N308_03547 (A0A093I9R6)
  3-O-(beta-D-galactosyl-(1->3)-beta-D-galactosyl-(1->4)-beta-D-xylosyl)-L-seryl-[protein] + UDP-alpha-D-glucuronate = 3-O-(beta-D-GlcA-(1->3)-beta-D-Gal-(1->3)-beta-D-Gal-(1->4)-beta-D-Xyl)-L-seryl-[protein] + UDP + H(+) [RHEA:24168]
Member: GDP-Man:Man1GlcNAc2-PP-dolichol alpha-1,3-mannosyltransferase (EC 2.4.1.132); GDP-Man:Man2GlcNAc2-PP-dolichol alpha-1,6-mannosyltransferase (EC 2.4.1.257). Genes: N308_10836 (A0A093H2K5)
  a beta-D-Man-(1->4)-beta-D-GlcNAc-(1->4)-alpha-D-GlcNAc-diphospho-di-trans,poly-cis-dolichol + GDP-alpha-D-mannose = an alpha-D-Man-(1->3)-beta-D-Man-(1->4)-beta-D-GlcNAc-(1->4)-alpha-D-GlcNAc-diphospho-di-trans,poly-cis-dolichol + GDP + H(+) [RHEA:29515]
  an alpha-D-Man-(1->3)-beta-D-Man-(1->4)-beta-D-GlcNAc-(1->4)-alpha-D-GlcNAc-diphospho-di-trans,poly-cis-dolichol + GDP-alpha-D-mannose = an alpha-D-Man-(1->3)-[alpha-D-Man-(1->6)]-beta-D-Man-(1->4)-beta-D-GlcNAc-(1->4)-alpha-D-GlcNAc-diphospho-di-trans,poly-cis-dolichol + GDP + H(+) [RHEA:29519]
Member: GDP-Man:Man3GlcNAc2-PP-dolichol alpha-1,2-mannosyltransferase (EC 2.4.1.131). Genes: N308_12923 (A0A093HW42)
  an alpha-D-Man-(1->3)-[alpha-D-Man-(1->6)]-beta-D-Man-(1->4)-beta-D-GlcNAc-(1->4)-alpha-D-GlcNAc-diphospho-di-trans,poly-cis-dolichol + 2 GDP-alpha-D-mannose = an alpha-D-Man-(1->2)-alpha-D-Man-(1->2)-alpha-D-Man-(1->3)-[alpha-D-Man-(1->6)]-beta-D-Man-(1->4)-beta-D-GlcNAc-(1->4)-alpha-D-GlcNAc-diphospho-di-trans,poly-cis-dolichol + 2 GDP + 2 H(+) [RHEA:29523]
Member: dolichyl-P-Man:Man5GlcNAc2-PP-dolichol alpha-1,3-mannosyltransferase (EC 2.4.1.258). Genes: N308_13904 (A0A093HQV7)
  an alpha-D-Man-(1->2)-alpha-D-Man-(1->2)-alpha-D-Man-(1->3)-[alpha-D-Man-(1->6)]-beta-D-Man-(1->4)-beta-D-GlcNAc-(1->4)-alpha-D-GlcNAc-diphospho-di-trans,poly-cis-dolichol + a di-trans,poly-cis-dolichyl beta-D-mannosyl phosphate = an alpha-D-Man-(1->2)-alpha-D-Man-(1->2)-alpha-D-Man-(1->3)-[alpha-D-Man-(1->3)-alpha-D-Man-(1->6)]-beta-D-Man-(1->4)-beta-D-GlcNAc-(1->4)-alpha-D-GlcNAc-diphospho-di-trans,poly-cis-dolichol + a di-trans,poly-cis-dolichyl phosphate + H(+) [RHEA:29527]
Member: dolichyl-P-Man:Man7GlcNAc2-PP-dolichol alpha-1,6-mannosyltransferase (EC 2.4.1.260). Genes: N308_04570 (A0A093H538)
  an alpha-D-Man-(1->2)-alpha-D-Man-(1->2)-alpha-D-Man-(1->3)-[alpha-D-Man-(1->2)-alpha-D-Man-(1->3)-alpha-D-Man-(1->6)]-beta-D-Man-(1->4)-beta-D-GlcNAc-(1->4)-alpha-D-GlcNAc-diphospho-di-trans,poly-cis-dolichol + a di-trans,poly-cis-dolichyl beta-D-mannosyl phosphate = an alpha-D-Man-(1->2)-alpha-D-Man-(1->2)-alpha-D-Man-(1->3)-[alpha-D-Man-(1->2)-alpha-D-Man-(1->3)-[alpha-D-Man-(1->6)]-alpha-D-Man-(1->6)]-beta-D-Man-(1->4)-beta-D-GlcNAc-(1->4)-alpha-D-GlcNAc-diphospho-di-trans,poly-cis-dolichol + a di-trans,poly-cis-dolichyl phosphate + H(+) [RHEA:29535]
Member: dolichyl-P-Glc:Man9GlcNAc2-PP-dolichol alpha-1,3-glucosyltransferase (EC 2.4.1.267). Genes: N308_07992 (A0A093H4Q2)
  an alpha-D-Man-(1->2)-alpha-D-Man-(1->2)-alpha-D-Man-(1->3)-[alpha-D-Man-(1->2)-alpha-D-Man-(1->3)-[alpha-D-Man-(1->2)-alpha-D-Man-(1->6)]-alpha-D-Man-(1->6)]-beta-D-Man-(1->4)-beta-D-GlcNAc-(1->4)-alpha-D-GlcNAc-diphospho-di-trans,poly-cis-dolichol + a di-trans,poly-cis-dolichyl beta-D-glucosyl phosphate = an alpha-D-Glc-(1->3)-alpha-D-Man-(1->2)-alpha-D-Man-(1->2)-alpha-D-Man-(1->3)-[alpha-D-Man-(1->2)-alpha-D-Man-(1->3)-[alpha-D-Man-(1->2)-alpha-D-Man-(1->6)]-alpha-D-Man-(1->6)]-beta-D-Man-(1->4)-beta-D-GlcNAc-(1->4)-alpha-D-GlcNAc-diphospho-di-trans,poly-cis-dolichol + a di-trans,poly-cis-dolichyl phosphate + H(+) [RHEA:30635]
Member: glucosylceramide beta-1,4-galactosyltransferase (EC 2.4.1.274). Genes: N308_10680 (A0A093HCC5), N308_13780 (A0A093KF95)
  a beta-D-glucosyl-(1<->1')-N-acylsphing-4-enine + UDP-alpha-D-galactose = a beta-D-Gal-(1->4)-beta-D-Glc-(1<->1)-Cer(d18:1(4E)) + UDP + H(+) [RHEA:31495]
Member: protein O-mannose beta-1,4-N-acetylglucosaminyltransferase (EC 2.4.1.312). Genes: N308_03637 (A0A093I229)
  3-O-(alpha-D-mannosyl)-L-threonyl-[protein] + UDP-N-acetyl-alpha-D-glucosamine = 3-O-(N-acetyl-beta-D-glucosaminyl-(1->4)-alpha-D-mannosyl)-L-threonyl-[protein] + UDP + H(+) [RHEA:37663]
Member: polypeptide N-acetylgalactosaminyltransferase (EC 2.4.1.41). Genes: N308_14122 (A0A093GTM8), N308_12988 (A0A093H2Z0), N308_09194 (A0A093H7F4), N308_03421 (A0A093HHN0), N308_12686 (A0A093HJS8), N308_04627 (A0A093J588), N308_10447 (A0A093J5N0)
  L-threonyl-[protein] + UDP-N-acetyl-alpha-D-galactosamine = a 3-O-[N-acetyl-alpha-D-galactosaminyl]-L-threonyl-[protein] + UDP + H(+) [RHEA:52424]
  L-seryl-[protein] + UDP-N-acetyl-alpha-D-galactosamine = a 3-O-[N-acetyl-alpha-D-galactosaminyl]-L-seryl-[protein] + UDP + H(+) [RHEA:23956]
Member: ditrans,polycis-polyprenyl diphosphate synthase [(2E,6E)-farnesyl diphosphate specific] (EC 2.5.1.87). Genes: N308_11134 (A0A093K2N9)
  n isopentenyl diphosphate + (2E,6E)-farnesyl diphosphate = a di-trans,poly-cis-polyprenyl diphosphate + n diphosphate [RHEA:53008]
Member: dolichyl-phosphate-mannose--protein mannosyltransferase (EC 2.4.1.109). Genes: N308_09267 (A0A093JBD4)
  a di-trans,poly-cis-dolichyl beta-D-mannosyl phosphate + L-threonyl-[protein] = 3-O-(alpha-D-mannosyl)-L-threonyl-[protein] + a di-trans,poly-cis-dolichyl phosphate + H(+) [RHEA:53396]
  a di-trans,poly-cis-dolichyl beta-D-mannosyl phosphate + L-seryl-[protein] = 3-O-(alpha-D-mannosyl)-L-seryl-[protein] + a di-trans,poly-cis-dolichyl phosphate + H(+) [RHEA:17377]
Member: D-ribitol-5-phosphate cytidylyltransferase (EC 2.7.7.40). Genes: N308_15982 (A0A093HZL0)
  D-ribulose 5-phosphate + CTP + H(+) = CDP-D-ribulose + diphosphate [RHEA:53612]
  D-ribitol 5-phosphate + CTP + H(+) = CDP-L-ribitol + diphosphate [RHEA:12456]
  D-ribose 5-phosphate + CTP + H(+) = CDP-D-ribose + diphosphate [RHEA:53872]
Member. Genes: N308_04792 (A0A093JG74)
  an N-acetyl-alpha-neuraminyl-(2->3)-beta-D-galactosyl-(1->4)-N-acetyl-beta-D-glucosaminyl derivative + GDP-beta-L-fucose = an alpha-Neu5Ac-(2->3)-beta-D-Gal-(1->4)-[alpha-L-Fuc-(1->3)]-beta-D-GlcNAc derivative + GDP + H(+) [RHEA:56076]
Member. Genes: N308_05713 (A0A093H7Q7), N308_03370 (A0A093HER2)
  N(4)-(alpha-D-Man-(1->2)-alpha-D-Man-(1->2)-alpha-D-Man-(1->3)-[alpha-D-Man-(1->2)-alpha-D-Man-(1->3)-[alpha-D-Man-(1->2)-alpha-D-Man-(1->6)]-alpha-D-Man-(1->6)]-beta-D-Man-(1->4)-beta-D-GlcNAc-(1->4)-beta-D-GlcNAc)-L-asparaginyl-[protein] (N-glucan mannose isomer 9A1,2,3B1,2,3) + UDP-alpha-D-glucose = N(4)-(alpha-D-Glc-(1->3)-alpha-D-Man-(1->2)-alpha-D-Man-(1->2)-alpha-D-Man-(1->3)-[alpha-D-Man-(1->2)-alpha-D-Man-(1->3)-[alpha-D-Man-(1->2)-alpha-D-Man-(1->6)]-alpha-D-Man-(1->6)]-beta-D-Man-(1->4)-beta-D-GlcNAc-(1->4)-beta-D-GlcNAc)-L-asparaginyl-[protein] + UDP + H(+) [RHEA:61304]
Member: peptide-O-fucosyltransferase (EC 2.4.1.221). Genes: N308_11943 (A0A093GQY6), N308_00255 (A0A093HCK7), N308_02342 (A0A093I1N0)
  L-seryl-[protein] + GDP-beta-L-fucose = 3-O-(alpha-L-fucosyl)-L-seryl-[protein] + GDP + H(+) [RHEA:63644]
  L-threonyl-[protein] + GDP-beta-L-fucose = 3-O-(alpha-L-fucosyl)-L-threonyl-[protein] + GDP + H(+) [RHEA:70491]
Member: polyprenal reductase (EC 1.3.1.94); 3-oxo-5alpha-steroid 4-dehydrogenase (NADP(+)) (EC 1.3.1.22). Genes: N308_14551 (A0A093HAQ5)
  a di-trans,poly-cis-dolichal + NADP(+) = a di-trans,poly-cis-polyprenal + NADPH + H(+) [RHEA:80727]
  17beta-hydroxy-5alpha-androstan-3-one + NADP(+) = testosterone + NADPH + H(+) [RHEA:50820]
  androst-4-ene-3,17-dione + NADPH + H(+) = 5alpha-androstan-3,17-dione + NADP(+) [RHEA:50816]
  a 3-oxo-5alpha-steroid + NADP(+) = a 3-oxo-Delta(4)-steroid + NADPH + H(+) [RHEA:54384]
Other members. Genes: N308_04528 (A0A093H2D1), N308_01503 (A0A093H3N1), N308_14596 (A0A093H5U2), N308_08642 (A0A093H7M4), N308_11353 (A0A093HBL1), N308_10724 (A0A093HCI2), N308_10675 (A0A093HEL6), N308_03844 (A0A093HGA0), N308_05037 (A0A093HGT5), N308_02050 (A0A093HHR5), N308_07202 (A0A093HIV9), N308_15240 (A0A093HMM8), N308_05481 (A0A093HQ41), N308_01401 (A0A093HXT2), N308_00390 (A0A093HY43), N308_04732 (A0A093I493), N308_15374 (A0A093I4D1), N308_04231 (A0A093JDB1)

Pathway: protein glycosylation (protein modification) in Struthio camelus australis.
